# Benzoate degradation - Chondrinema litorale
KEGG pathway clit00362
Organism: Chondrinema litorale (Prokaryotes > Bacteria > Bacteroidota > Chondrinema)
Genes are placed on KEGG's reference pathway by orthology. The organism may not use every step.
Class: Metabolism > Xenobiotics biodegradation and metabolism

## Catechol ortho-cleavage, catechol => 3-oxoadipate (module M00568, complete in this genome)
1) Catechol => cis,cis-Muconate. Catechol + Oxygen <=> cis,cis-Muconate (R00817, EC 1.13.11.1). Catalysed by catechol 1,2-dioxygenase: catA (OQ292_24890).
2) cis,cis-Muconate <=> (S)-5-Oxo-2,5-dihydrofuran-2-acetate (R06989, EC 5.5.1.1). Catalysed by muconate cycloisomerase: OQ292_24900.
3) (S)-5-Oxo-2,5-dihydrofuran-2-acetate <=> 2-Oxo-2,3-dihydrofuran-5-acetate (R06990, EC 5.3.3.4). Catalysed by muconolactone D-isomerase: catC (OQ292_24895).
4) 2-Oxo-2,3-dihydrofuran-5-acetate => 3-Oxoadipate. 2-Oxo-2,3-dihydrofuran-5-acetate + H2O <=> 3-Oxoadipate (R02991, EC 3.1.1.24). Catalysed by 3-oxoadipate enol-lactonase: pcaD (OQ292_24885).

## Further reactions
  Cyclohexane-1-carboxylate => trans-4-Hydroxycyclohexanecarboxylate. Cyclohexane-1-carboxylate + 2 Reduced ferredoxin + Oxygen + 2 H+ <=> trans-4-Hydroxycyclohexanecarboxylate + 2 Oxidized ferredoxin + H2O (R13327, EC 1.14.15.40). Catalysed by ferredoxin, 2Fe-2S: OQ292_08390, OQ292_24425.
  2-Hydroxymuconate semialdehyde => 2-Hydroxymuconate. 2-Hydroxymuconate semialdehyde + NAD+ + H2O <=> 2-Hydroxymuconate + NADH + H+ (R02762, EC 1.2.1.85). Catalysed by aminomuconate-semialdehyde/2-hydroxymuconate-6-semialdehyde dehydrogenase: OQ292_12325.
  2-Hydroxymuconate <=> gamma-Oxalocrotonate (R03966, EC 5.3.2.6). Catalysed by 4-oxalocrotonate tautomerase: OQ292_22600, OQ292_24380.
  3-Oxoadipyl-CoA => Succinyl-CoA + Acetyl-CoA. Succinyl-CoA + Acetyl-CoA <=> CoA + 3-Oxoadipyl-CoA (R00829, EC 2.3.1.16, 2.3.1.174). Catalysed by acetyl-CoA acyltransferase: OQ292_08310; 3-oxoadipyl-CoA thiolase: pcaF (OQ292_24875).
  3-Hydroxypimeloyl-CoA => 3-Oxopimeloyl-CoA. 3-Hydroxypimeloyl-CoA + NAD+ <=> 3-Oxopimeloyl-CoA + NADH + H+ (R05305, EC 1.1.1.35). Catalysed by 3-hydroxyacyl-CoA dehydrogenase: OQ292_08315.
  3-Oxopimeloyl-CoA => Glutaryl-CoA. 3-Oxopimeloyl-CoA + CoA <=> Glutaryl-CoA + Acetyl-CoA (R05586, EC 2.3.1.16). Catalysed by acetyl-CoA acyltransferase: OQ292_08310.
  Glutaryl-CoA => Crotonoyl-CoA. Glutaryl-CoA + Electron-transferring flavoprotein <=> Crotonoyl-CoA + Reduced electron-transferring flavoprotein + CO2 (R02488, EC 1.3.8.6). Catalysed by glutaryl-CoA dehydrogenase: OQ292_03345.
  (S)-3-Hydroxybutanoyl-CoA => Acetoacetyl-CoA. (S)-3-Hydroxybutanoyl-CoA + NADP+ <=> Acetoacetyl-CoA + NADPH + H+ (R01976, EC 1.1.1.157). Catalysed by 3-hydroxybutyryl-CoA dehydrogenase: OQ292_18055.
  Acetoacetyl-CoA => Acetyl-CoA. 2 Acetyl-CoA <=> CoA + Acetoacetyl-CoA (R00238, EC 2.3.1.16, 2.3.1.9). Catalysed by acetyl-CoA C-acetyltransferase: OQ292_11210; acetyl-CoA acyltransferase: OQ292_08310.
  Glutaconyl-1-CoA => Crotonoyl-CoA. Glutaconyl-1-CoA <=> Crotonoyl-CoA + CO2 (R03028, EC 1.3.8.6, 7.2.4.5). Catalysed by carboxybiotin decarboxylase: OQ292_13405, OQ292_16750; glutaconyl-CoA/methylmalonyl-CoA decarboxylase subunit gamma: OQ292_13410.

## Modules complete in this genome
  Catechol ortho-cleavage, catechol => 3-oxoadipate (M00568)
